Iron-sulfur cluster biosynthesis in Mucilaginibacter polytrichastri

Class: Cofactor biosynthesis. Proteins placed by automatic annotation (unreviewed entries).

Member: cysteine desulfurase (EC 2.8.1.7). Genes: iscS (RG47T_2666, A0A1Q5ZZN4)
  (sulfur carrier)-H + L-cysteine = (sulfur carrier)-SH + L-alanine [RHEA:43892]
